7-cyano-7-deazaguanine biosynthesis in Rickettsia felis str. Pedreira

Class: Purine metabolism. Proteins placed by automatic annotation (unreviewed entries).

Member: 6-carboxytetrahydropterin synthase (EC 4.1.2.50). Genes: RFEPED_1314 (A0A0F3MWH4)
  7,8-dihydroneopterin 3'-triphosphate + H2O = 6-carboxy-5,6,7,8-tetrahydropterin + triphosphate + acetaldehyde + 2 H(+) [RHEA:27966]
Member: 7-carboxy-7-deazaguanine synthase (EC 4.3.99.3). Genes: queE (RFEPED_0814, A0A0F3MRL4)
  6-carboxy-5,6,7,8-tetrahydropterin + H(+) = 7-carboxy-7-carbaguanine + NH4(+) [RHEA:27974]
Member: 7-cyano-7-deazaguanine synthase (EC 6.3.4.20). Genes: queC (RFEPED_0677, A0A0F3MR88)
  7-carboxy-7-carbaguanine + NH4(+) + 2 ATP = 7-cyano-7-carbaguanine + 2 AMP + 2 diphosphate + 2 H(+) [RHEA:27982]
